Ribosome 50S subunit in Natrarchaeobaculum aegyptiacum JWNM-HA 15

Genome GCF_002156705.1 (Euryarchaeota); 18 of 33 orthologous groups present.

- RplA, Ribosomal protein L1 (COG0081): B1756_RS18295 (WP_086889857.1, 210 aa)
- RplB, Ribosomal protein L2 (COG0090): B1756_RS01340 (WP_086886914.1, 240 aa)
- RplC, Ribosomal protein L3 (COG0087): B1756_RS01325 (WP_086886911.1, 340 aa)
- RplD, Ribosomal protein L4 (COG0088): B1756_RS01330 (WP_086886912.1, 250 aa)
- RplE, Ribosomal protein L5 (COG0094): B1756_RS01390 (WP_086886924.1, 178 aa)
- RplF, Ribosomal protein L6P/L9E (COG0097): B1756_RS01405 (WP_086886927.1, 177 aa)
- RplJ, Ribosomal protein L10 (COG0244): B1756_RS18290 (WP_086889856.1, 347 aa)
- RplK, Ribosomal protein L11 (COG0080): B1756_RS18075 (WP_086889815.1, 159 aa)
- RplM, Ribosomal protein L13 (COG0102): B1756_RS03075 (WP_086887224.1, 149 aa)
- RplN, Ribosomal protein L14 (COG0093): B1756_RS01375 (WP_086886921.1, 132 aa)
- RplO, Ribosomal protein L15 (COG0200): B1756_RS01435 (WP_086886933.1, 166 aa)
- RplP, Ribosomal protein L16/L10AE (COG0197): B1756_RS05520 (WP_086887642.1, 176 aa)
- RplR, Ribosomal protein L18 (COG0256): B1756_RS01420 (WP_086886930.1, 182 aa)
- RplV, Ribosomal protein L22 (COG0091): B1756_RS01350 (WP_086886916.1, 174 aa)
- RplW, Ribosomal protein L23 (COG0089): B1756_RS01335 (WP_086886913.1, 84 aa)
- RplX, Ribosomal protein L24 (COG0198): B1756_RS01380 (WP_086886922.1, 120 aa)
- RpmC, Ribosomal protein L29 (COG0255): B1756_RS01360 (WP_086886918.1, 71 aa)
- RpmD, Ribosomal protein L30/L7E (COG1841): B1756_RS01430 (WP_086886932.1, 155 aa)
Not found in this genome: RplI (COG0359), RplL (COG0222), RplQ (COG0203), RplS (COG0335), RplT (COG0292), RplU (COG0261), RplY (COG1825), RpmA (COG0211), RpmB (COG0227), RpmE (COG0254), RpmF (COG0333), RpmG (COG0267), RpmH (COG0230), RpmI (COG0291), RpmJ (COG0257)
